Organism: Sorangium cellulosum So ce56. Proteins placed by automatic annotation (unreviewed entries).

Other members. Genes: pdxH (sce5083, A9FR21)

Pathway: pyridoxal 5'-phosphate salvage (cofactor metabolism) in Sorangium cellulosum So ce56.
